Organism: Actibacterium lipolyticum. Proteins placed by automatic annotation (unreviewed entries).

Sub-pathway: 2-hydroxy-3-oxobutyl phosphate from D-ribulose 5-phosphate
Step 1 of 1: 3,4-dihydroxy-2-butanone-4-phosphate synthase (EC 4.1.99.12). Genes: ribBA (COL8621_01032, A0A238JS57)
  D-ribulose 5-phosphate = (2S)-2-hydroxy-3-oxobutyl phosphate + formate + H(+) [RHEA:18457]

Sub-pathway: 5-amino-6-(D-ribitylamino)uracil from GTP
Step 1 of 4: GTP cyclohydrolase II (EC 3.5.4.25). Genes: ribA (COL8621_03064, A0A238KU46)
  GTP + 4 H2O = 2,5-diamino-6-hydroxy-4-(5-phosphoribosylamino)-pyrimidine + formate + 2 phosphate + 3 H(+) [RHEA:23704]
Step 2 of 4: diaminohydroxyphosphoribosylaminopyrimidine deaminase (EC 3.5.4.26); 5-amino-6-(5-phosphoribosylamino)uracil reductase (EC 1.1.1.193). Genes: ribD (COL8621_01026, A0A238JS16)
  2,5-diamino-6-hydroxy-4-(5-phosphoribosylamino)-pyrimidine + H2O + H(+) = 5-amino-6-(5-phospho-D-ribosylamino)uracil + NH4(+) [RHEA:21868]
  5-amino-6-(5-phospho-D-ribitylamino)uracil + NADP(+) = 5-amino-6-(5-phospho-D-ribosylamino)uracil + NADPH + H(+) [RHEA:17845]

Sub-pathway: riboflavin from 2-hydroxy-3-oxobutyl phosphate and 5-amino-6-(D-ribitylamino)uracil
Step 1 of 2: 6,7-dimethyl-8-ribityllumazine synthase (EC 2.5.1.78). Genes: ribH1 (COL8621_01033, A0A238JSD1), ribH2 (COL8621_02605, A0A238KRK1)
  (2S)-2-hydroxy-3-oxobutyl phosphate + 5-amino-6-(D-ribitylamino)uracil = 6,7-dimethyl-8-(1-D-ribityl)lumazine + phosphate + 2 H2O + H(+) [RHEA:26152]

Pathway: riboflavin biosynthesis (cofactor biosynthesis) in Actibacterium lipolyticum.
